Organism: Muricoccus nepalensis. Proteins placed by automatic annotation (unreviewed entries).

Sub-pathway: CoA from (R)-pantothenate
Step 1 of 5: pantothenate kinase (EC 2.7.1.33). Genes: coaX (EAH89_01475, A0A502GJW2)
  (R)-pantothenate + ATP = (R)-4'-phosphopantothenate + ADP + H(+) [RHEA:16373]
Step 3 of 5: phosphopantothenoylcysteine decarboxylase (EC 4.1.1.36); phosphopantothenate--cysteine ligase (CTP) (EC 6.3.2.5). Genes: coaBC (EAH89_12265, A0A502G5Q2)
  N-[(R)-4-phosphopantothenoyl]-L-cysteine + H(+) = (R)-4'-phosphopantetheine + CO2 [RHEA:16793]
  (R)-4'-phosphopantothenate + L-cysteine + CTP = N-[(R)-4-phosphopantothenoyl]-L-cysteine + CMP + diphosphate + H(+) [RHEA:19397]
Step 4 of 5: pantetheine-phosphate adenylyltransferase (EC 2.7.7.3). Genes: coaD (EAH89_14555, A0A502G1I1)
  (R)-4'-phosphopantetheine + ATP + H(+) = 3'-dephospho-CoA + diphosphate [RHEA:19801]
Step 5 of 5: dephospho-CoA kinase (EC 2.7.1.24). Genes: coaE (EAH89_12480, A0A502G4T4)
  3'-dephospho-CoA + ATP = ADP + CoA + H(+) [RHEA:18245]

Pathway: coenzyme A biosynthesis (cofactor biosynthesis) in Muricoccus nepalensis.
